Glycolysis in Alkalihalophilus marmarensis DSM 21297

Class: Carbohydrate degradation. Proteins placed by automatic annotation (unreviewed entries).

Sub-pathway: D-glyceraldehyde 3-phosphate and glycerone phosphate from D-glucose
Step 2 of 4: glucose-6-phosphate isomerase (EC 5.3.1.9). Genes: pgi (A33I_16835, U6SKQ0)
  alpha-D-glucose 6-phosphate = beta-D-fructose 6-phosphate [RHEA:11816]
Step 3 of 4: 6-phosphofructokinase (EC 2.7.1.11). Genes: pfkA (A33I_16000, U6SMC0)
  beta-D-fructose 6-phosphate + ATP = beta-D-fructose 1,6-bisphosphate + ADP + H(+) [RHEA:16109]

Sub-pathway: D-glyceraldehyde 3-phosphate from glycerone phosphate
Step 1 of 1: triose-phosphate isomerase (EC 5.3.1.1). Genes: tpiA (A33I_17565, U6SK86)
  D-glyceraldehyde 3-phosphate = dihydroxyacetone phosphate [RHEA:18585]

Sub-pathway: pyruvate from D-glyceraldehyde 3-phosphate
Step 2 of 5: phosphoglycerate kinase (EC 2.7.2.3). Genes: pgk (A33I_17570, U6SMJ1)
  (2R)-3-phosphoglycerate + ATP = (2R)-3-phospho-glyceroyl phosphate + ADP [RHEA:14801]
Step 3 of 5: phosphoglycerate mutase (2,3-diphosphoglycerate-dependent) (EC 5.4.2.11); phosphoglycerate mutase (2,3-diphosphoglycerate-independent) (EC 5.4.2.12). Genes: gpmI (A33I_17560, U6SKL7)
  (2R)-2-phosphoglycerate = (2R)-3-phosphoglycerate [RHEA:15901]
Step 4 of 5: phosphopyruvate hydratase (EC 4.2.1.11). Genes: eno (A33I_17555, U6SL65)
  (2R)-2-phosphoglycerate = phosphoenolpyruvate + H2O [RHEA:10164]
Step 5 of 5: pyruvate kinase (EC 2.7.1.40). Genes: A33I_15995 (U6SPF3)
  pyruvate + ATP = phosphoenolpyruvate + ADP + H(+) [RHEA:18157]

Not placed at a step:
Other members. Genes: A33I_04065 (U6SWT2)
